Organism: Bipolaris sorokiniana ND90Pr. Proteins placed by automatic annotation (unreviewed entries).

Sub-pathway: L-glutamate from L-proline
Step 2 of 2: L-glutamate gamma-semialdehyde dehydrogenase (EC 1.2.1.88). Genes: COCSADRAFT_123499 (M2SGW7)
  L-glutamate 5-semialdehyde + NAD(+) + H2O = L-glutamate + NADH + 2 H(+) [RHEA:30235]

Pathway: L-proline degradation into L-glutamate (amino-acid degradation) in Bipolaris sorokiniana ND90Pr.
